MapMan bin: RNA processing > organelle machinery > pre-RNA splicing > mitochondrial RNA splicing > CFM-type splicing factor families > splicing factor (CFM6/7)
Species: Glycine max
Database: MapMan bin assignment (MapMan store resource 533)
Identifier: 16.6.1.2.20.2
Parent bin: RNA processing > organelle machinery > pre-RNA splicing > mitochondrial RNA splicing > CFM-type splicing factor families

Genes assigned to this bin (4):
- LOC100809589 (uncharacterized CRM domain-containing protein At3g25440, chloroplastic)
- glyma.11g127300
- LOC100796393 (uncharacterized CRM domain-containing protein At3g25440, chloroplastic)
- LOC100817882 (uncharacterized CRM domain-containing protein At3g25440, chloroplastic)
